# Streptococcus mitis E689

Carbohydrate-active enzymes of this genome, by CAZy family (locus or protein name [GenBank protein]).
Taxonomy ID: 28037
Lineage: cellular organisms; Bacteria; Bacillati; Bacillota; Bacilli; Lactobacillales; Streptococcaceae; Streptococcus; group; Streptococcus mitis
Glycoside Hydrolases (GH) in 33 proteins; GlycosylTransferases (GT) in 21 proteins; Carbohydrate Esterases (CE) in 2 proteins; Carbohydrate-Binding Modules (CBM) in 14 proteins

GH1 (3): KOF85_008545 (BglA) [XQN67029.1]; KOF85_004480 (LacG) [XQN67945.1]; KOF85_006790 [XQN66696.1]
GH2+CBM71 (1): KOF85_009285 [XQN67172.1]
GH2+CBM71+CBM71 (1): KOF85_003070 [XQN67753.1]
GH3 (1): KOF85_001735 [XQN67526.1]
GH13 (3): KOF85_002040 (GtfA) [XQN68034.1]; KOF85_003270 [XQN67792.1]; KOF85_008030 [XQN66932.1]
GH20 (1): KOF85_009255 [XQN67167.1]
GH20+GH20 (1): KOF85_000330 (StrH) [XQN67293.1]
GH23 (2): KOF85_005245 (Pmp23) [XQN66401.1]; KOF85_005070 [XQN66370.1]
GH25 (2): KOF85_006170 [XQN66575.1]; KOF85_006015 [XQN66545.1]
GH29 (1): KOF85_009280 [XQN67171.1]
GH29+CBM32 (1): KOF85_008095 [XQN66945.1]
GH31 (1): KOF85_008150 [XQN66954.1]
GH32 (1): KOF85_007575 [XQN66845.1]
GH35 (1): KOF85_000345 [XQN67295.1]
GH36 (1): KOF85_002020 [XQN67559.1]
GH38 (1): KOF85_009265 [XQN67168.1]
GH73 (1): KOF85_004150 [XQN67901.1]
GH77 (1): KOF85_000635 (MalQ) [XQN67349.1]
GH92 (1): KOF85_009275 [XQN67170.1]
GH95 (1): KOF85_001500 [XQN67482.1]
GH101+CBM32 (1): KOF85_007240 [XQN66783.1]
GH125 (1): KOF85_009270 [XQN67169.1]
GT2 (7): KOF85_009195 [XQN67155.1]; KOF85_002705 [XQN67683.1]; KOF85_000445 [XQN67314.1]; KOF85_002920 [XQN67725.1]; KOF85_007275 [XQN66789.1]; KOF85_002690 [XQN67680.1]; KOF85_003350 [XQN67807.1]
GT4 (2): KOF85_003355 [XQN67808.1]; KOF85_002740 (GtfA) [XQN67690.1]
GT5 (1): KOF85_005435 (GlgA) [XQN66437.1]
GT8 (1): KOF85_002745 (GtfB) [XQN67691.1]
GT28 (1): KOF85_006890 [XQN66714.1]
GT35 (1): KOF85_000640 (GlgP) [XQN67350.1]
GT51 (3): KOF85_000670 (Pbp1B) [XQN67356.1]; KOF85_001045 (Pbp2A) [XQN67411.1]; KOF85_007990 (Pbp1A) [XQN66924.1]
GT101+GT2 (1): KOF85_002700 [XQN67682.1]
GT113 (1): KOF85_002695 [XQN67681.1]
GT121 (1): KOF85_002045 [XQN67563.1]
GT134 (1): KOF85_003365 [XQN68041.1]
CE4 (1): KOF85_006655 (PgdA) [XQN66670.1]
CE9 (1): KOF85_000905 (NagA) [XQN67385.1]
CBM32+CBMnc (1): KOF85_007230 [XQN66781.1]
CBM32+GH20+CBM32+GH84+CBM32 (1): KOF85_007235 (fragment) [XQN66782.1]
CBM41+CBM41+CBM48+GH13 (1): KOF85_008530 [XQN67026.1]
CBM41+CBM48+GH13 (1): KOF85_005455 (PulA) [XQN66441.1]
CBM48+GH13 (1): KOF85_005450 (GlgB) [XQN66440.1]
CBM50 (2): KOF85_009170 [XQN67150.1]; KOF85_000870 [XQN67378.1]